One subsystem of EMBL GEMs Aequorivita sublithincola DSM 14238, a genome-scale metabolic model of Aequorivita sublithincola DSM 14238: 16 reactions and 10 genes.
The model file names no subsystems; reactions are grouped by the subsystem or pathway that their identifiers have in BiGG, VMH, KEGG or MetaCyc, so a group may be only a fragment of its pathway.

reaction | equation | compartment | EC | gene rule | PMID
Lysine oxygenase | L-Lysine + O2 → CO2 + H+ + H2O + 5-Aminopentanamide | cytosol | 1.13.12.2 | - | -
APENTAMAH | H2O + 5-Aminopentanamide → 5-Aminopentanoate + Ammonia | cytosol | 3.5.1.30 | WP_014782136.1 | -
5-aminopentanoate:2-oxoglutarate aminotransferase | 2-Oxoglutarate + 5-Aminopentanoate ⇌ L-Glutamate + 5-Oxopentanoate | cytosol | 2.6.1.48 | WP_014783582.1 | -
2 aminoadipate transaminase | L-Glutamate + 2 Oxoadipate ⇌ 2-Oxoglutarate + L 2 Aminoadipate | cytosol | 2.6.1.39 | - | -
Glutarate-semialdehyde:NAD+ oxidoreductase | H2O + NAD+ + 5-Oxopentanoate → 2 H+ + NADH + Glutarate | cytosol | 1.2.1.20 | WP_014782905.1 or WP_014783383.1 or WP_014783577.1 | -
Glutaryl-CoA synthetase | ATP + CoA + Glutarate → ADP + Phosphate + Glutaryl-CoA | cytosol | 6.2.1.6 | WP_014783356.1 | -
Glutaryl-CoA dehydrogenase (citosol) | FAD + H+ + Glutaryl-CoA → Crotonoyl-CoA + CO2 + FADH2 | cytosol | 1.3.99.7 | WP_014782330.1 | -
Lysine racemase | L-Lysine ⇌ D-Lysine | cytosol | 5.1.1.9 | - | -
D Lysinepyruvate aminotransferase | Pyruvate + D-Lysine ⇌ D-Alanine + 6-Amino-2-oxohexanoate | cytosol | - | - | -
PPD2CSPp spontaneous cyclization reaction | 6-Amino-2-oxohexanoate ⇌ H2O + Delta1-Piperideine-2-carboxylate | cytosol | - | - | -
L PipecolateNADP 2 oxidoreductase | H+ + NADPH + Delta1-Piperideine-2-carboxylate → NADP+ + L-Pipecolate | cytosol | 1.5.1.21 | - | -
L Pipecolateoxygen 1 6 oxidoreductase | O2 + L-Pipecolate → H+ + Hydrogen peroxide + 2,3,4,5-Tetrahydropyridine-2-carboxylate | cytosol | 1.5.3.7 | - | -
AAPSAS | H+ + H2O + 2,3,4,5-Tetrahydropyridine-2-carboxylate ⇌ L 2 Aminoadipate 6 semialdehyde | cytosol | 1.2.1.31, 1.4.1.18 | - | -
L-aminoadipate-semialdehyde dehydrogenase (NADH) | H2O + NAD+ + L 2 Aminoadipate 6 semialdehyde → 2 H+ + NADH + L 2 Aminoadipate | cytosol | 1.2.1.31 | WP_014781856.1 | -
2 Oxoadipatelipoamde 2 oxidoreductase decarboxylating and acceptor succinylating | H+ + 2 Oxoadipate + Lipoamide → CO2 + S-Glutaryldihydrolipoamide | cytosol | 1.2.4.2 | WP_014782186.1 | -
Glutaryl CoAdihydrolipoamide S succinyltransferase | CoA + S-Glutaryldihydrolipoamide → Dihydrolipoamide + Glutaryl-CoA | cytosol | 2.3.1.61 | WP_014782185.1 | -

Subsystem: Lysine metabolism